EMBL GEMs Novosphingobium subterraneum DSM 12447: Nitrogen metabolism
Organism: Novosphingobium subterraneum DSM 12447
9 reactions and 9 genes.
The model file names no subsystems; reactions are grouped by the subsystem or pathway that their identifiers have in BiGG, VMH, KEGG or MetaCyc, so a group may be only a fragment of its pathway.

- Allantoin + H2O → Allantoate + H+ in the cytosol. Allantoinase (EC 3.5.2.5), encoded by WP_039334788.1 or WP_039336001.1 or WP_039337589.1.
- CO2 + 5,10-Methylenetetrahydrofolate + NADH + Ammonium → Glycine + NAD+ + 5,6,7,8-Tetrahydrofolate in the cytosol. GLYCL 2 (EC 2.1.2.10), encoded by WP_082013284.1.
- CO2 + H2O ⇌ Carbonic acid in the cytosol. Carboxylic acid dissociation, encoded by WP_039331778.1 or WP_039331779.1.
- Menaquinol 8 [cytosol] + Nitrate [periplasm] → Menaquinone 8 [cytosol] + H2O [periplasm] + Nitrite [periplasm]. Nitrate reductase (Menaquinol-8) (periplasm) (EC 1.7.99.4), no gene assigned.
- 3 Menaquinol 8 [cytosol] + 2 H+ [periplasm] + Nitrite [periplasm] → 3 Menaquinone 8 [cytosol] + 2 H2O [periplasm] + Ammonium [periplasm]. Nitrite Reductase (Menaquinole-8, periplasm), no gene assigned.
- NADH + 2 Nitric oxide + 2 O2 → H+ + NAD+ + 2 Nitrate in the cytosol. Nitric oxide dioxygenase (EC 1.14.12.17), encoded by WP_039333152.1.
- 2 H+ + Nitrate + 2 Reduced ferredoxin → H2O + Nitrite + 2 Oxidized ferredoxin in the cytosol. Ferredoxin-nitrate reductase (EC 1.7.7.2), encoded by WP_039338535.1.
- NADPH + 2 Nitric oxide + 2 O2 → H+ + NADP+ + 2 Nitrate in the cytosol. Nitric oxide dioxygenase (EC 1.14.12.17), encoded by WP_039333152.1.
- 2 H+ + H2O + (-)-Ureidoglycolate → CO2 + Glyoxylate + 2 Ammonium in the cytosol. Ureidoglycolate hydrolase (EC 3.5.3.19), encoded by WP_082013485.1.